Aromatic Compounds Degradation, B Ketoadipate pathway in Pseudonocardia ammonioxydans CGMCC 4 1877
Subsystem of EMBL GEMs Pseudonocardia ammonioxydans CGMCC 4 1877, a genome-scale metabolic model of Pseudonocardia ammonioxydans CGMCC 4 1877. It holds 14 reactions and 19 genes.
The model file names no subsystems; reactions are grouped by the subsystem or pathway that their identifiers have in BiGG, VMH, KEGG or MetaCyc, so a group may be only a fragment of its pathway.

- ATP + CoA + Trans 4 Hydroxycinnamate → AMP + Diphosphate + P coumaroyl CoA C30H38N7O18P3S1 in the cytosol. 4-Coumarate:Coa Ligase (AMP-Forming) (EC 6.2.1.12), no gene assigned.
- H2O + P coumaroyl CoA C30H38N7O18P3S1 → Acetyl-CoA + 4-Hydroxybenzaldehyde in the cytosol. Enoyl CoA hydratasealdolase, encoded by WP_093343027.1.
- 4-Hydroxybenzoate + H+ + NADPH + O2 → H2O + NADP+ + 3,4-Dihydroxybenzoate in the cytosol. 4 hydroxybenzoate NADPHoxygen oxidoreductase  3 hydroxylating (EC 1.14.13.33), encoded by WP_093340413.1.
- O2 + 3,4-Dihydroxybenzoate → 2 H+ + Cis,cis-Butadiene-1,2,4-tricarboxylate in the cytosol. Protocatechuate 3 4 dioxygenase (EC 1.13.11.3), encoded by WP_093340415.1 and WP_093340418.1.
- H+ + Cis,cis-Butadiene-1,2,4-tricarboxylate → 4-Carboxymuconolactone in the cytosol. MUCCY kt (EC 5.5.1.2), encoded by WP_093347011.1.
- H+ + 4-Carboxymuconolactone → CO2 + 5-Oxo-4,5-dihydrofuran-2-acetate in the cytosol. 4CMLCL kt (EC 4.1.1.44), encoded by WP_093340341.1.
- Mucolactone ⇌ 5-Oxo-4,5-dihydrofuran-2-acetate in the cytosol. Mucolactone isomerase (EC 5.3.3.4), encoded by WP_093348734.1 or WP_093357317.1.
- H2O + 5-Oxo-4,5-dihydrofuran-2-acetate → H+ + 3-Oxoadipate in the cytosol. 3-oxoadipate enol-lactone hydrolase (EC 3.1.1.24), encoded by WP_093357331.1.
- H+ + NADH + O2 + Benzoate → NAD+ + Cis-1,2-Dihydroxycyclohexa-3,5-diene-1-carboxylate in the cytosol. Benzoate 1,2-dioxygenase (EC 1.14.12.10), encoded by (WP_093348710.1 and WP_093348852.1) or (WP_093348710.1 and WP_093348714.1 and WP_093348852.1) or (WP_093348710.1 and WP_093348714.1 and WP_093352200.1).
- NAD+ + Cis-1,2-Dihydroxycyclohexa-3,5-diene-1-carboxylate → CO2 + NADH + Catechol in the cytosol. 1,2-dihydrodihydroxybenzoate dehydrogenase (EC 1.3.1.25), encoded by WP_093342241.1.
- O2 + Catechol → 2 H+ + Cis,cis-Muconate in the cytosol. Catechol 1,2-dioxygenase; (EC 1.13.11.1), encoded by WP_093357311.1.
- H+ + Cis,cis-Muconate ⇌ Mucolactone in the cytosol. Muconate cycloisomerase (EC 5.5.1.1), encoded by WP_093357314.1.
- 3-Dehydroshikimate → H2O + 3,4-Dihydroxybenzoate in the cytosol. Dehydroshikimate dehydratase (EC 4.2.1.118), encoded by WP_093338108.1.
- H+ + NADH + O2 + Vanillate → Formaldehyde + H2O + NAD+ + 3,4-Dihydroxybenzoate in the cytosol. Vanillateoxygen oxidoreductase  demethylating (EC 1.14.13.82), encoded by WP_093338214.1 and WP_093352558.1.